beta-Lactam resistance - Desulfovibrio falkowii
KEGG pathway dfk01501
Organism: Desulfovibrio falkowii (Prokaryotes > Bacteria > Thermodesulfobacteriota > Desulfovibrio)
Genes are placed on KEGG's reference pathway by orthology. The organism may not use every step.
Only part of this genome's gene assignments is listed here.
Class: Human Diseases > Drug resistance: antimicrobial

The beta-lactam antibiotics are the most widely used group of antibiotics, which exert their effect by interfering with the structural crosslinking of peptidoglycans in bacterial cell walls. Over the past decades, a rapid increase in the number of beta-lactam-resistant clinical isolates is observed. Bacterial resistance to beta-lactam antibiotics can be achieved by any of the following strategies: producing inactivating enzymes called beta-lactamases, altering the beta-lactam targets of penicillin-binding proteins (PBPs), reducing transport of beta-lactams into the periplasmic space via changes in porins, and using the mechanisms for exclusion of beta-lactams by way of efflux pumps. Resistance may result from intrinsic properties of organisms, through gene mutations, and through plasmid- and transposon-specified genes.

[Interactions and regulation (reference wiring, genes placed by orthology)]
- beta-Lactam antibiotics inhibits mrdA.

[Genes]
- mrdA (ACF3NB_10430): penicillin-binding protein 2 [K05515; EC 3.4.16.4]
